Dimethylallyl diphosphate biosynthesis in Mucilaginibacter paludis DSM 18603

Class: Isoprenoid biosynthesis. Proteins placed by automatic annotation (unreviewed entries).

Other members. Genes: Mucpa_5040 (H1YAJ8)
